Cysteine biosynthesis in Gottschalkia acidurici 9a

Genome GCF_000299355.1 (Tissierellia); 6 of 8 orthologous groups present.

- CysN, Sulfate adenylyltransferase large subunit (COG2895; EC 2.7.7.4): CURI_RS12590 (WP_014968648.1, 595 aa)
- CysC, Adenylylsulfate kinase (COG0529; EC 2.7.1.25): CURI_RS12590 (WP_014968648.1, 595 aa), CURI_RS12625 (WP_014968655.1, 200 aa)
- CysH, Phosphoadenylyl sulfate (PAPS) reductase (COG0175; EC 1.8.4.8): CURI_RS12595 (WP_014968649.1, 266 aa)
- CysI, Sulfite reductase beta subunit (hemoprotein) (COG0155; EC 1.8.1.2): CURI_RS12630 (WP_014968656.1, 525 aa)
- CysE, Serine acetyltransferase (COG1045; EC 2.3.1.30): CURI_RS11445 (WP_014968425.1, 220 aa)
- CysK, Cysteine synthase (COG0031; EC 2.5.1.47): CURI_RS10845 (WP_014968308.1, 311 aa)
Not found in this genome: MET3 (COG2046), CysJ (COG0369)
